One subsystem of EMBL GEMs Chromobacterium haemolyticum DSM 19808, a genome-scale metabolic model of Chromobacterium haemolyticum DSM 19808: 5 reactions and 3 genes.
The model file names no subsystems; reactions are grouped by the subsystem or pathway that their identifiers have in BiGG, VMH, KEGG or MetaCyc, so a group may be only a fragment of its pathway.

1. Nicotinate-mononucleotide adenylyltransferase, EC 6.3.5.1
   ATP + Deamino-NAD+ + L-Glutamine + H2O => AMP + L-Glutamate + H+ + Nicotinamide adenine dinucleotide + Diphosphate  (cytosol)
   Genes: WP_043640734.1

2. NMN synthetase, EC 2.4.2.12
   H+ + Nicotinamide + 5-Phospho-alpha-D-ribose 1-diphosphate => NMN + Diphosphate  (cytosol)
   Genes: WP_052370688.1

3. Nicotinamide ribonucleotide phosphohydrolase, EC 3.1.3.5
   H2O + NMN => Phosphate + N Ribosylnicotinamide C11H15N2O5  (cytosol)
   Genes: sucC [WP_019103254_1]

4. Nicotinate D-ribonucleotide synthase (ATP), EC 2.7.1.173
   ATP + Nicotinate D-ribonucleoside => ADP + H+ + Nicotinate D-ribonucleotide  (cytosol)
   Genes: sucC [WP_019103254_1]

5. 5'-nucleotidase, EC 3.1.3.5
   H2O + Nicotinate D-ribonucleotide => Phosphate + Nicotinate D-ribonucleoside  (cytosol)

Genes: WP_043640734.1, sucC, WP_052370688.1

Subsystem: NAD Metabolism